Organism: Mus musculus
Source: Rat Genome Database disease ontology annotations
Further genes annotated only to more specific terms: 1038
Evidence codes: ISO sequence orthology

Genes annotated directly (21):
- Agt (angiotensinogen): susceptibility, ISO PMID:17220293
- Agtr1a (angiotensin II receptor, type 1a): susceptibility, ISO PMID:16109907
- Apoe (apolipoprotein E): susceptibility, ISO PMID:17376122
- Crp (C-reactive protein, pentraxin-related): ISO from CTD PMID:29114965
- Cxcl10 (C-X-C motif chemokine ligand 10): ISO from CTD PMID:29114965
- Edn1 (endothelin 1): ISO from CTD PMID:17578707
- G6pdx (glucose-6-phosphate dehydrogenase X-linked): ISO PMID:26072930
- Glce (glucuronyl C5-epimerase): ISO PMID:27699767
- Gpx3 (glutathione peroxidase 3): susceptibility, ISO PMID:34869693
- Grp (gastrin releasing peptide): ISO PMID:30146822
- Il17a (interleukin 17A): ISO from CTD PMID:29114965
- Il1rn (interleukin 1 receptor antagonist): ISO from CTD PMID:29114965
- Krit1 (KRIT1, ankyrin repeat containing): ISO from ClinVar PMID:25741868
- Lmna (lamin A): ISO PMID:16117820
- Mbp (myelin basic protein): ISO from CTD PMID:15159442
- Nr1h3 (nuclear receptor subfamily 1, group H, member 3): susceptibility, ISO PMID:21903943
- P2ry12 (purinergic receptor P2Y, G-protein coupled 12): ISO PMID:15933261
- Plau (plasminogen activator, urokinase): ISO from CTD PMID:1265806
- Polg (polymerase (DNA directed), gamma): ISO from ClinVar PMID:11431686
- Sele (selectin, endothelial cell): ISO PMID:16843446
- Serpina3n (serine (or cysteine) peptidase inhibitor, clade A, member 3N): ISO from ClinVar PMID:24033266

Disease: cerebrovascular disease
An vascular disease that is characterized by dysfunction of the blood vessels supplying the brain.
Identifier: DOID:6713
Synonyms: brain vascular disorder; brain vascular disorders; cerebrovascular diseases; cerebrovascular disorder; cerebrovascular disorders; cerebrovascular insufficiencies
Parent terms: is a vascular disease; is a brain disease
Child terms with annotated genes: stroke (468); cerebral cavernous malformation (14); brain small vessel disease (63); basal ganglia cerebrovascular disease (2); periventricular leukomalacia (53); intracranial arterial disease (313); Sneddon syndrome (1); intracranial vasospasm (9); brain ischemia (646); carotid artery disease (162); brain infarction (320); intracranial embolism (1); central nervous system vasculitis (27); occlusion precerebral artery (1); cerebrovascular benign neoplasm (1); vascular dementia (67); Cerebrovascular Trauma (74); Intracranial Hemorrhages (196); Hereditary Angiopathy with Nephropathy, Aneurysms, and Muscle Cramps (1); Intracranial Embolism and Thrombosis (24)
